# Csa11g030810 targets

Organism: Camelina sativa
Source: PlantRegMap
Method: promoter motif matches that lie in conserved elements or pass the FunTFBS conservation filter

Targets with a functional binding site (FunTFBS) (87):
Csa03g020070 Csa13g033820 Csa05g029370 Csa08g057520 Csa10g022990 Csa03g020060 Csa10g002290 Csa04g061980 Csa17g034570 Csa12g014260 Csa09g077950 Csa10g020650 Csa17g050120 Csa18g028280 Csa09g062720 Csa16g056850 Csa15g002960 Csa11g019350 Csa04g060560 Csa15g041800 Csa02g058400 Csa01g002890 Csa02g067710 Csa14g005330 Csa02g001130
Csa13g037880 Csa14g035640 Csa17g018650 Csa14g043990 Csa09g061880 Csa10g015760 Csa08g057510 Csa09g034140 Csa05g011490 Csa13g018420 Csa05g003970 Csa04g039560 Csa01g035890 Csa13g056610 Csa19g028890 Csa14g020440 Csa06g051700 Csa08g049920 Csa18g028270 Csa06g045120 Csa06g047050 Csa02g059480 Csa04g063230 Csa14g020450 Csa06g049150
Csa17g021900 Csa18g028290 Csa14g055690 Csa04g055590 Csa02g058360 Csa07g013570 Csa07g061460 Csa10g011030 Csa11g088960 Csa14g005340 Csa05g002360 Csa04g055050 Csa06g047040 Csa02g058370 Csa11g088970 Csa16g041780 Csa02g059360 Csa20g009290 Csa09g084390 Csa20g009280 Csa05g041900 Csa01g022400 Csa09g047650 Csa06g028640 Csa18g010270
Csa18g027260 Csa18g027250 Csa05g085180 Csa10g049370 Csa11g004140 Csa06g028750 Csa00382s010 Csa12g051740 Csa06g027980 Csa05g091580 Csa17g021910 Csa07g061470
